Pathway: Type I diabetes mellitus - Cricetulus griseus (Chinese hamster)
KEGG pathway cge04940
Organism: Cricetulus griseus (Chinese hamster) (Eukaryotes > Animals > Mammals > Rodents)
Projected from a reference pathway through KEGG orthologs, so not all of it need apply to this organism.
Class: Human Diseases > Endocrine and metabolic disease

Type I diabetes mellitus is a disease that results from autoimmune destruction of the insulin-producing beta-cells. Certain beta-cell proteins act as autoantigens after being processed by antigen-presenting cell (APC), such as macrophages and dendritic cells, and presented in a complex with MHC-II molecules on the surface of the APC. Then immunogenic signals from APC activate CD4+ T cells, predominantly of the Th1 subset. Antigen-activated Th1 cells produce IL-2 and IFNgamma. They activate macrophages and cytotoxic CD8+ T cells, and these effector cells may kill islet beta-cells by one or both of two types of mechanisms: (1) direct interactions of antigen-specific cytotoxic T cells with a beta-cell autoantigen-MHC-I complex on the beta-cell, and (2) non-specific inflammatory mediators, such as free radicals/oxidants and cytokines (IL-1, TNFalpha, TNFbeta, IFNgamma). Type I diabetes is a polygenic disease. One of the principle determining genetic factors in diabetes incidence is the inheritance of mutant MHC-II alleles. Another plausible candidate gene is the insulin gene.

Interactions and regulation (reference wiring, genes placed by orthology):
* Cd80/Cd86 activates Cd28.
* 100750512 [MHC2] group (100750512 [MHC2], 100752328 [MHC2], 100759342 [MHC2], 100759913 [MHC2], 100760208 [MHC2], 100760794 [MHC2], 100761082 [MHC2], 100761373 [MHC2], 100761951 [MHC2], 100762240 [MHC2], 100766775 [MHC2], 100767068 [MHC2], 100767639 [MHC2], 100774703 [MHC2], 103161518 [MHC2]) activates 100757609 [TRBV].
* 100689008 [MHC1] group (100689008 [MHC1], 100689009 [MHC1], 100689010 [MHC1], 100689011 [MHC1], 100751378 [MHC1], 100751667 [MHC1], 100751953 [MHC1], 100753528 [MHC1], 100757234 [MHC1], 100757524 [MHC1], 100757615 [MHC1], 100758095 [MHC1], 100758961 [MHC1], 100759246 [MHC1], 100761901 [MHC1], 100762478 [MHC1], 100762763 [MHC1], 100771128 [MHC1], 100772658 [MHC1], 100772949 [MHC1], 100773242 [MHC1], 103158895 [MHC1], 103162117 [MHC1], 113831254 [MHC1], 113832472 [MHC1], 113832473 [MHC1], 118237718 [MHC1]) activates 100757609 [TRBV].
* Faslg activates Fas.

Genes:
* Cpe (100757401): carboxypeptidase E isoform X2 [K01294; EC 3.4.17.10]
* 100751926: granzyme-like protein 2 [K01353; EC 3.4.21.79]
* 100754015: granzyme C [K01353; EC 3.4.21.79]
* 100754310: granzyme B-like [K01353; EC 3.4.21.79]
* 100754595: granzyme C-like [K01353; EC 3.4.21.79]
* 100754885: granzyme-like protein 2 [K01353; EC 3.4.21.79]
* 100755174: granzyme-like protein 2 [K01353; EC 3.4.21.79]
* 100755462: mast cell protease 8-like [K01353; EC 3.4.21.79]
* 100765811: granzyme B [K01353; EC 3.4.21.79]
* Gad2 (100757642): glutamate decarboxylase 2 isoform X2 [K01580; EC 4.1.1.15]
* Gad1 (100765882): glutamate decarboxylase 1 isoform X1 [K01580; EC 4.1.1.15]
* Tnf (100764780): tumor necrosis factor isoform X1 [K03156]
* Hspd1 (100689473): 60 kDa heat shock protein, mitochondrial [K04077; EC 5.6.1.7]
* Il1a (100769260): interleukin-1 alpha [K04383]
* Faslg (100773293): tumor necrosis factor ligand superfamily member 6 isoform X1 [K04389]
* Fas (100762537): tumor necrosis factor receptor superfamily member 6 isoform X1 [K04390]
* Il1b (100775079): interleukin-1 beta [K04519]
* Ins (100760716): insulin [K04526]
* Ifng (100768486): interferon gamma isoform X2 [K04687]
* Il12a (100760602): interleukin-12 subunit alpha [K05406]
* Cd80 (100760030): T-lymphocyte activation antigen CD80 [K05412]
* Cd86 (100769382): T-lymphocyte activation antigen CD86 isoform X2 [K05413]
* Il12b (100764758): interleukin-12 subunit beta [K05425]
* Il2 (100755773): interleukin-2 [K05429]
* Lta (100765068): lymphotoxin-alpha [K05468]
* Cd28 (100769830): T-cell-specific surface glycoprotein CD28 [K06470]
* 100689008: MHC class I antigen Hm1-C5 isoform X1 [K06751]
* 100689009: MHC class I antigen Hm1-C4 precursor [K06751]
* 100689010: MHC class I antigen Hm1-C2 precursor [K06751]
* 100689011: MHC class I antigen Hm1-C3 precursor [K06751]
* 100751378: popy Class I histocompatibility antigen, A-1 alpha chain-like [K06751]
* 100751667: saoe class I histocompatibility antigen, A alpha chain-like [K06751]
* 100751953: class I histocompatibility antigen, Gogo-B*0102 alpha chain-like [K06751]
* 100753528: RT1 class I histocompatibility antigen, AA alpha chain isoform X2 [K06751]
* 100757234: H-2 class I histocompatibility antigen, alpha chain [K06751]
* 100757524: popy Class I histocompatibility antigen, A-1 alpha chain-like isoform X2 [K06751]
* 100757615: H-2 class I histocompatibility antigen, Q10 alpha chain isoform X1 [K06751]
* 100758095: LOW QUALITY PROTEIN: patr class I histocompatibility antigen, A-126 alpha chain-like isoform X2 [K06751]
* 100758961: patr class I histocompatibility antigen, A-126 alpha chain-like isoform X1 [K06751]
* 100759246: H-2 class I histocompatibility antigen, Q10 alpha chain [K06751]
* 100761901: LOW QUALITY PROTEIN: H-2 class I histocompatibility antigen, Q10 alpha chain isoform X2 [K06751]
* 100762478: H-2 class I histocompatibility antigen, Q10 alpha chain isoform X2 [K06751]
* 100762763: LOW QUALITY PROTEIN: H-2 class I histocompatibility antigen, Q10 alpha chain-like isoform X2 [K06751]
* 100771128: class I histocompatibility antigen, Gogo-B*0102 alpha chain-like isoform X2 [K06751]
* 100772658: HLA class I histocompatibility antigen, alpha chain F [K06751]
* 100772949: saoe class I histocompatibility antigen, A alpha chain isoform X2 [K06751]
* 100773242: patr class I histocompatibility antigen, A-2 alpha chain [K06751]
* 103158895: H-2 class I histocompatibility antigen, Q10 alpha chain-like isoform X1 [K06751]
* 103162117: H-2 class I histocompatibility antigen, K-D alpha chain [K06751]
* 113831254: LOW QUALITY PROTEIN: H-2 class I histocompatibility antigen, Q10 alpha chain-like isoform X4 [K06751]
* 113832472: class I histocompatibility antigen, Gogo-A*0101 alpha chain-like [K06751]
* 113832473: HLA class I histocompatibility antigen, alpha chain F-like [K06751]
* 118237718: RT1 class I histocompatibility antigen, AA alpha chain-like isoform X1 [K06751]
* 100750512: H-2 class II histocompatibility antigen, E-S beta chain isoform X2 [K06752]
* 100752328: H-2 class II histocompatibility antigen, I-E alpha chain [K06752]
* 100759342: HLA class II histocompatibility antigen, DP beta 1 chain [K06752]
* 100759913: RLA class II histocompatibility antigen, DP alpha-1 chain [K06752]
* 100760208: HLA class II histocompatibility antigen, DO alpha chain [K06752]
* 100760794: class II histocompatibility antigen, M alpha chain [K06752]
* 100761082: class II histocompatibility antigen, M beta 1 chain [K06752]
* 100761373: rano class II histocompatibility antigen, A beta chain isoform X2 [K06752]
* 100761951: LOW QUALITY PROTEIN: H-2 class II histocompatibility antigen, I-E beta chain-like [K06752]
* 100762240: H-2 class II histocompatibility antigen, E-D beta chain-like isoform X2 [K06752]
* 100766775: LOW QUALITY PROTEIN: H-2 class II histocompatibility antigen, E-S beta chain-like isoform X2 [K06752]
* 100767068: H-2 class II histocompatibility antigen, E-D beta chain [K06752]
* 100767639: H-2 class II histocompatibility antigen, E-U alpha chain isoform X2 [K06752]
* 100774703: LOW QUALITY PROTEIN: H-2 class II histocompatibility antigen, E-S beta chain [K06752]
* 103161518: HLA class II histocompatibility antigen, DO beta chain [K06752]
* Ptprn2 (100752531): receptor-type tyrosine-protein phosphatase N2 isoform X2 [K07817; EC 3.1.3.48]
* 100768982: LOW QUALITY PROTEIN: receptor-type tyrosine-protein phosphatase-like N isoform X2 [K07817; EC 3.1.3.48]
* Prf1 (100761729): perforin-1 [K07818]
* 100757609: T-cell receptor beta-2 chain C region [K10785]
* Ica1 (100759520): islet cell autoantigen 1 isoform X1 [K19863]
